Organism: Pontibacter fetidus. Proteins placed by automatic annotation (unreviewed entries).

Sub-pathway: 2-amino-4-hydroxy-6-hydroxymethyl-7,8-dihydropteridine diphosphate from 7,8-dihydroneopterin triphosphate
Step 3 of 4: dihydroneopterin aldolase (EC 4.1.2.25). Genes: folB (GWO68_02000, A0A6B2GXU6)
  7,8-dihydroneopterin = 6-hydroxymethyl-7,8-dihydropterin + glycolaldehyde [RHEA:10540]

Sub-pathway: 5,6,7,8-tetrahydrofolate from 7,8-dihydrofolate
Step 1 of 1: dihydrofolate reductase (EC 1.5.1.3). Genes: GWO68_08185 (A0A6B2H8X2)
  (6S)-5,6,7,8-tetrahydrofolate + NADP(+) = 7,8-dihydrofolate + NADPH + H(+) [RHEA:15009]

Not placed at a step:
Other members. Genes: folK (GWO68_12035, A0A6B2H063)

Pathway: tetrahydrofolate biosynthesis (cofactor biosynthesis) in Pontibacter fetidus.
